Dimethylallyl diphosphate biosynthesis in Lacisediminihabitans profunda

Class: Isoprenoid biosynthesis. Proteins placed by automatic annotation (unreviewed entries).

Sub-pathway: dimethylallyl diphosphate from (2E)-4-hydroxy-3-methylbutenyl diphosphate
Step 1 of 1: 4-hydroxy-3-methylbut-2-enyl diphosphate reductase (EC 1.17.7.4). Genes: ispH (FVP33_06155, A0A5C8USR5)
  isopentenyl diphosphate + 2 oxidized [2Fe-2S]-[ferredoxin] + H2O = (2E)-4-hydroxy-3-methylbut-2-enyl diphosphate + 2 reduced [2Fe-2S]-[ferredoxin] + 2 H(+) [RHEA:24488]
  dimethylallyl diphosphate + 2 oxidized [2Fe-2S]-[ferredoxin] + H2O = (2E)-4-hydroxy-3-methylbut-2-enyl diphosphate + 2 reduced [2Fe-2S]-[ferredoxin] + 2 H(+) [RHEA:24825]

Sub-pathway: dimethylallyl diphosphate from isopentenyl diphosphate
Step 1 of 1: isopentenyl-diphosphate Delta-isomerase (EC 5.3.3.2). Genes: idi (FVP33_18825, A0A5C8UKE3)
  isopentenyl diphosphate = dimethylallyl diphosphate [RHEA:23284]
